Heme O biosynthesis in Nocardioides currus

Class: Porphyrin-containing compound metabolism. Proteins placed by automatic annotation (unreviewed entries).

Sub-pathway: heme O from protoheme
Step 1 of 1: heme o synthase (EC 2.5.1.141). Genes: ctaB (C7S10_15655, A0A2R7YUE0)
  heme b + (2E,6E)-farnesyl diphosphate + H2O = Fe(II)-heme o + diphosphate [RHEA:28070]
